Organism: Deminuibacter soli. Proteins placed by automatic annotation (unreviewed entries).

Sub-pathway: chorismate from D-erythrose 4-phosphate and phosphoenolpyruvate
Step 3 of 7: 3-dehydroquinate dehydratase (EC 4.2.1.10). Genes: aroQ (DXN05_10085, A0A3E1NMN3)
  3-dehydroquinate = 3-dehydroshikimate + H2O [RHEA:21096]
Step 5 of 7: shikimate kinase (EC 2.7.1.71). Genes: aroK (DXN05_08635, A0A3E1NLL6)
  shikimate + ATP = 3-phosphoshikimate + ADP + H(+) [RHEA:13121]
Step 6 of 7: 3-phosphoshikimate 1-carboxyvinyltransferase (EC 2.5.1.19). Genes: aroA (DXN05_08240, A0A3E1NLT4)
  3-phosphoshikimate + phosphoenolpyruvate = 5-O-(1-carboxyvinyl)-3-phosphoshikimate + phosphate [RHEA:21256]
Step 7 of 7: chorismate synthase (EC 4.2.3.5). Genes: aroC (DXN05_08245, A0A3E1NLE9)
  5-O-(1-carboxyvinyl)-3-phosphoshikimate = chorismate + phosphate [RHEA:21020]

Pathway: chorismate biosynthesis (metabolic intermediate biosynthesis) in Deminuibacter soli.
